A KEGG organism pathway
Organism: Rhagoletis zephyria (snowberry fruit fly) (Eukaryotes > Animals > Insects > Diptera)
Projected from a reference pathway through KEGG orthologs, so not all of it need apply to this organism.

## Reaction sequence 1
1. D-Mannose => D-Mannose 6-phosphate. ATP + D-Mannose <=> ADP + D-Mannose 6-phosphate (R01326, EC 2.7.1.1). Catalysed by hexokinase: 108379984, Hex-A (108373742), Hex-C (108374113), 108375754.
2. D-Mannose 6-phosphate <=> D-Mannose 1-phosphate (R01818, EC 5.4.2.8). Catalysed by phosphomannomutase: Pmm2 (108369791), 108380754.
3. D-Mannose 1-phosphate => GDP-mannose. GTP + D-Mannose 1-phosphate <=> Diphosphate + GDP-mannose (R00885, EC 2.7.7.13). Catalysed by mannose-1-phosphate guanylyltransferase: 108367755, 108369019, Gmppb (108372429), Gmppa (108358993).

## Reaction sequence 2
1. GDP-mannose => GDP-4-dehydro-6-deoxy-D-mannose. GDP-mannose <=> GDP-4-dehydro-6-deoxy-D-mannose + H2O (R00888, EC 4.2.1.47). Catalysed by GDPmannose 4,6-dehydratase: Gmd (108364494), 108374327.
2. GDP-4-dehydro-6-deoxy-D-mannose => GDP-L-fucose. GDP-L-fucose + NADP+ <=> GDP-4-dehydro-6-deoxy-D-mannose + NADPH + H+ (R05692, EC 1.1.1.271). Catalysed by GDP-L-fucose synthase: 108378134, Gmer (108362715).

## Further reactions
D-Fructose 6-phosphate <=> D-Mannose 6-phosphate. D-Mannose 6-phosphate <=> D-Fructose 6-phosphate (R00772, EC 5.3.1.8). Catalysed by mannose-6-phosphate isomerase: Mpi (108358817).
D-Fructose => D-Fructose 6-phosphate. ATP + D-Fructose <=> ADP + D-Fructose 6-phosphate (R00760, EC 2.7.1.1). Catalysed by hexokinase: 108379984, Hex-A, Hex-C, 108375754.
D-Fructose 6-phosphate => D-Fructose 1,6-bisphosphate. ATP + D-Fructose 6-phosphate <=> ADP + D-Fructose 1,6-bisphosphate (R00756, EC 2.7.1.11). Catalysed by 6-phosphofructokinase 1: 108378148, 108379959, 108380693, 108382908, 108366174, 108356577.
D-Fructose 1,6-bisphosphate => D-Fructose 6-phosphate. D-Fructose 1,6-bisphosphate + H2O <=> D-Fructose 6-phosphate + Orthophosphate (R00762, EC 3.1.3.11). Catalysed by fructose-1,6-bisphosphatase I: 108374632.
D-Fructose 1,6-bisphosphate <=> D-Glyceraldehyde 3-phosphate. D-Fructose 1,6-bisphosphate <=> Glycerone phosphate + D-Glyceraldehyde 3-phosphate (R01068, EC 4.1.2.13). Catalysed by fructose-bisphosphate aldolase, class I: 108376711, 108368191, 108377956.
D-Glyceraldehyde 3-phosphate <=> Glycerone phosphate (R01015, EC 5.3.1.1). Catalysed by triosephosphate isomerase (TIM): 108367924, Tpi (108371831).
beta-D-Fructose 2,6-bisphosphate => D-Fructose 6-phosphate. beta-D-Fructose 2,6-bisphosphate + H2O <=> D-Fructose 6-phosphate + Orthophosphate (R00763, EC 3.1.3.46). Catalysed by 6-phosphofructo-2-kinase / fructose-2,6-biphosphatase 1: 108379062; 6-phosphofructo-2-kinase / fructose-2,6-biphosphatase 2: Pfrx (108363172).
D-Fructose => D-Fructose 1-phosphate. ATP + D-Fructose <=> ADP + D-Fructose 1-phosphate (R00866, EC 2.7.1.3). Catalysed by ketohexokinase: 108367049.
D-Fructose 1-phosphate <=> Glycerone phosphate + D-Glyceraldehyde (R02568, EC 4.1.2.13). Catalysed by fructose-bisphosphate aldolase, class I: 108376711, 108368191, 108377956.
D-Sorbitol <=> D-Fructose. D-Sorbitol + NAD+ <=> D-Fructose + NADH + H+ (R00875, EC 1.1.1.14). Catalysed by L-iditol 2-dehydrogenase: 108382083, 108357609, 108359485.
D-Sorbitol <=> alpha-D-Glucose. D-Sorbitol + NADP+ <=> alpha-D-Glucose + NADPH + H+ (R01787, EC 1.1.1.21). Catalysed by aldehyde reductase: 108360129, 108380176, 108373144, 108364843, 108364844, 108364845, 108355665.

Name of this pathway: Fructose and mannose metabolism - Rhagoletis zephyria (snowberry fruit fly)
KEGG pathway rze00051
Class: Metabolism > Carbohydrate metabolism

## Modules complete in this genome
GDP-L-Fuc biosynthesis, GDP-Man => GDP-L-Fuc (M01016)
GDP-Man biosynthesis, Man => GDP-Man (M01015)
GDP-Man biosynthesis, Fru-6P => GDP-Man (M01000)
